UDP-α-D-glucuronate biosynthesis (from UDP-glucose)

Organism: Dioscorea rotundata
Source: DrotundataCyc enzyme list, placed on PMN pathways by enzyme name (computationally predicted pathway/genome database)

Identifier: PWY-7346
Synonyms: UDP-α-D-glucuronate biosynthesis; UDP-glucuronic acid biosynthesis (from UDP-glucose); UDP-GlcA biosynthesis
Pathway class: UDP-sugar Biosynthesis
Part of: UDP-α-D-xylose biosynthesis
Linked pathways: UDP-α-D-glucose -> UDP-α-D-glucose biosynthesis I
Evidence in the reference record: experimental

Summary (from the reference record of this pathway):
General Background UDP-α-D-glucuronate is a common compound found in all kingdoms of life. In some Gram-negative bacteria it is a precursor for synthesis of the O-antigen, a component of the outer membrane lipopolysaccharides (see superpathway of UDP-glucose-derived O-antigen building blocks biosynthesis), or of cell wall components such as colanic acid (see colanic acid building blocks biosynthesis). In some Gram-positive bacteria it is involved in the synthesis of the capsular polysaccharide [PMID 7929009]. In plants a large amount of the cell-wall biomass is derived from UDP-α-D-glucuronate through the complex interconversion of nucleotide sugars (for review see [PMID 15134748]). UDP-α-D-glucuronate is converted to a number of other sugars including UDP-α-D-galacturonate, UDP-α-D-xylose and UDP-β-L-arabinopyranose (see UDP-sugars interconversion), which form diverse plant cell wall hemicellulose polymers. In animals UDP-α-D-glucuronate is an intermediate in the synthesis of L-ascorbate by certain organsisms (see L-ascorbate biosynthesis IV and L-ascorbate biosynthesis V). The other anomeric form, β-D-glucuronate, is found in glycosaminoglycan side chains of proteoglycan core proteins and polymers, such as hyaluronan and chondroitin sulfate. It is also the substrate for liver glucuronosyltransferases that glucuronidate xenobiotics and some endogenous compounds in an important pathway for the metabolism of toxins and drugs. The resulting glucuronides are rapidly excreted through the biliary tract or kidneys (in [PMID 9737970]). About This Pathway The most common route for formation of UDP-α-D-glucuronate is by the hydroxylation of UDP-α-D-glucose, catalyzed by EC 1.1.1.22, UDP-glucose 6-dehydrogenase. A second route has been observed in plants, starting with the polyol myo-inositol (see UDP-α-D-glucuronate biosynthesis (from myo-inositol)).

Steps:
1. UDP-α-D-glucose + H2O + 2 NAD+ => UDP-α-D-glucuronate + 2 NADH + 3 H+ (EC 1.1.1.22; UGD-RXN)
   enzyme: UDP-glucose 6-dehydrogenase, encoded by DRNTG_32720, DRNTG_23497, DRNTG_13358, DRNTG_13359, DRNTG_16446, DRNTG_01621, DRNTG_25962, DRNTG_27352, DRNTG_27931, DRNTG_30073

Genes (10): DRNTG_32720, DRNTG_23497, DRNTG_13358, DRNTG_13359, DRNTG_16446, DRNTG_01621, DRNTG_25962, DRNTG_27352, DRNTG_27931, DRNTG_30073
